One subsystem of Path2Models BMID000000142240, a genome-scale metabolic model of Ajellomyces capsulata (strain NAm1 / WU24): 9 reactions and 8 genes.
The model assigns no subsystems; reactions are grouped by the KEGG pathway of their KEGG reaction, so a group may be only a fragment of its pathway. Arrows are two-way because the pipeline did not curate directions.

- H2O + flavin mononucleotide <-> riboflavin + phosphate in the intracellular. riboflavin-5-phosphate phosphohydrolase (acid optimum) (EC 3.1.3.-, 3.1.3.2), encoded by HCAG_08843. KEGG R00548.
- H(+) + flavin mononucleotide + ADP <-> riboflavin + ATP in the intracellular. ATP:riboflavin 5'-phosphotransferase (EC 2.7.1.26), encoded by HCAG_03672. KEGG R00549.
- H(+) + riboflavin + 5-amino-6-(D-ribitylamino)uracil <-> H(+) + 2 6,7-dimethyl-8-(1-D-ribityl)lumazine in the intracellular. 6,7-Dimethyl-8-(1-D-ribityl)lumazine:6,7-dimethyl-8-(1-D-ribityl)lumazine 2,3-butanediyltransferase (EC 2.5.1.9), encoded by HCAG_00061. KEGG R00066.
- H(+) + 6,7-dimethyl-8-(1-D-ribityl)lumazine + 2 H2O + phosphate <-> H(+) + 1-deoxy-L-glycero-tetrulose 4-phosphate + 5-amino-6-(D-ribitylamino)uracil in the intracellular. 5-amino-6-(D-ribitylamino)uracil butanedionetransferase (EC 2.5.1.78, 2.5.1.9), encoded by HCAG_04089. KEGG R04457.
- H(+) + 1-deoxy-L-glycero-tetrulose 4-phosphate + formate <-> D-ribulose 5-phosphate(2-) in the intracellular. D-ribulose 5-phosphate formate-lyase (L-3,4-dihydroxybutan-2-one 4-phosphate-forming) (EC 4.1.99.12), encoded by HCAG_05206. KEGG R07281.
- H(+) + CDP + flavin mononucleotide <-> riboflavin + CTP(3-) in the intracellular. CTP:riboflavin 5'-phosphotransferase (EC 2.7.1.161), encoded by HCAG_03672. KEGG R08574.
- 3 H2O + GTP <-> 2 H(+) + diphosphate(3-) + formate + 2,5-diamino-4-hydroxy-6-(5-phosphonatoribosylamino)pyrimidine(3-) in the intracellular. GTP 7,8-8,9-dihydrolase (diphosphate-forming) (EC 3.5.4.25), encoded by HCAG_08433 or HCAG_08434. KEGG R00425.
- H(+) + NADH(2-) + 2,5-diamino-4-hydroxy-6-(5-phosphonatoribosylamino)pyrimidine(3-) <-> 2,5-diamino-6-(1-D-ribitylamino)pyrimidin-4(3H)-one 5'-phosphate + NAD(+) in the intracellular. 2,5-diamino-6-(5-phospho-D-ribitylamino)pyrimidin-4(3H)-one:NAD+ 1'-oxidoreductase (EC 1.1.1.302), encoded by HCAG_07670. KEGG R09375.
- H(+) + NADPH + 2,5-diamino-4-hydroxy-6-(5-phosphonatoribosylamino)pyrimidine(3-) <-> 2,5-diamino-6-(1-D-ribitylamino)pyrimidin-4(3H)-one 5'-phosphate + NADP(+) in the intracellular. 2,5-diamino-6-(5-phospho-D-ribitylamino)pyrimidin-4(3H)-one:NADP+ 1'-oxidoreductase (EC 1.1.1.302), encoded by HCAG_07670. KEGG R09376.

Genes: HCAG_05206, HCAG_08843, HCAG_03672, HCAG_08433, HCAG_08434, HCAG_04089, HCAG_00061, HCAG_07670

Subsystem: Riboflavin metabolism